Cornified envelope formation - Malus domestica (apple)
KEGG pathway mdm04382
Organism: Malus domestica (apple) (Eukaryotes > Plants > Eudicots > Rose family)
Projected from a reference pathway through KEGG orthologs, so not all of it need apply to this organism.
Class: Organismal Systems > Development and regeneration

## Genes
- 103404143: long chain base biosynthesis protein 2a [K00654; EC 2.3.1.50]
- 103441092: long chain base biosynthesis protein 1-like isoform X1 [K00654; EC 2.3.1.50]
- 103455938: long chain base biosynthesis protein 1-like [K00654; EC 2.3.1.50]
- 103402718: serine/threonine-protein phosphatase 2A 65 kDa regulatory subunit A beta isoform [K03456]
- 103414247: serine/threonine-protein phosphatase 2A 65 kDa regulatory subunit A beta isoform [K03456]
- 103437989: serine/threonine-protein phosphatase 2A 65 kDa regulatory subunit A beta isoform-like [K03456]
- 103414783: serine/threonine protein phosphatase 2A 55 kDa regulatory subunit B beta isoform-like isoform X1 [K04354]
- 103420991: serine/threonine protein phosphatase 2A 55 kDa regulatory subunit B beta isoform-like [K04354]
- 103440602: serine/threonine protein phosphatase 2A 55 kDa regulatory subunit B beta isoform-like [K04354]
- 103440623: serine/threonine protein phosphatase 2A 55 kDa regulatory subunit B beta isoform-like isoform X1 [K04354]
- 103453547: serine/threonine protein phosphatase 2A 55 kDa regulatory subunit B beta isoform-like isoform X1 [K04354]
- 103455205: serine/threonine protein phosphatase 2A 55 kDa regulatory subunit B beta isoform-like isoform X1 [K04354]
- 103455837: serine/threonine protein phosphatase 2A 55 kDa regulatory subunit B beta isoform-like isoform X1 [K04354]
- 103402956: serine/threonine-protein phosphatase PP2A catalytic subunit [K04382; EC 3.1.3.16]
- 103415097: serine/threonine-protein phosphatase PP2A catalytic subunit [K04382; EC 3.1.3.16]
- 103415254: serine/threonine-protein phosphatase PP2A catalytic subunit [K04382; EC 3.1.3.16]
- 103434391: serine/threonine-protein phosphatase PP2A-4 catalytic subunit [K04382; EC 3.1.3.16]
- 103437777: serine/threonine-protein phosphatase PP2A catalytic subunit [K04382; EC 3.1.3.16]
- 103443837: major serine/threonine-protein phosphatase PP2A-2 catalytic subunit-like [K04382; EC 3.1.3.16]
- 103447007: serine/threonine-protein phosphatase PP2A catalytic subunit [K04382; EC 3.1.3.16]
- 103449655: serine/threonine-protein phosphatase PP2A-4 catalytic subunit [K04382; EC 3.1.3.16]
- 103451899: serine/threonine-protein phosphatase PP2A catalytic subunit [K04382; EC 3.1.3.16]
- 108173644: serine/threonine-protein phosphatase 4 catalytic subunit-like [K04382; EC 3.1.3.16]
- 103403777: probable serine/threonine-protein phosphatase 2A regulatory subunit B'' subunit TON2 [K11583]
- 103414625: probable serine/threonine-protein phosphatase 2A regulatory subunit B'' subunit TON2 [K11583]
- 103434343: serine/threonine protein phosphatase 2A regulatory subunit B''beta-like [K11583]
- 103435725: serine/threonine protein phosphatase 2A regulatory subunit B''alpha-like isoform X1 [K11583]
- 103445606: serine/threonine protein phosphatase 2A regulatory subunit B''alpha-like [K11583]
- 103400479: serine/threonine protein phosphatase 2A 57 kDa regulatory subunit B' kappa isoform-like [K11584]
- 103403116: serine/threonine protein phosphatase 2A 57 kDa regulatory subunit B' theta isoform-like [K11584]
- 103403117: serine/threonine protein phosphatase 2A 57 kDa regulatory subunit B' theta isoform-like [K11584]
- 103410600: serine/threonine protein phosphatase 2A 57 kDa regulatory subunit B' beta isoform-like [K11584]
- 103426623: serine/threonine protein phosphatase 2A 57 kDa regulatory subunit B' kappa isoform-like [K11584]
- 103426915: serine/threonine protein phosphatase 2A 59 kDa regulatory subunit B' gamma isoform-like [K11584]
- 103427890: serine/threonine protein phosphatase 2A 57 kDa regulatory subunit B' beta isoform-like [K11584]
- 103432588: serine/threonine protein phosphatase 2A 57 kDa regulatory subunit B' beta isoform isoform X1 [K11584]
- 103442169: serine/threonine protein phosphatase 2A 57 kDa regulatory subunit B' theta isoform-like [K11584]
- 103442630: serine/threonine protein phosphatase 2A 59 kDa regulatory subunit B' gamma isoform-like [K11584]
- 103446316: serine/threonine protein phosphatase 2A 57 kDa regulatory subunit B' kappa isoform-like [K11584]
- 103449992: serine/threonine protein phosphatase 2A 57 kDa regulatory subunit B' beta isoform [K11584]
- 103452092: LOW QUALITY PROTEIN: serine/threonine protein phosphatase 2A 57 kDa regulatory subunit B' theta isoform-like [K11584]
- 103456147: serine/threonine protein phosphatase 2A 57 kDa regulatory subunit B' kappa isoform-like [K11584]
- 114822542: serine/threonine protein phosphatase 2A 57 kDa regulatory subunit B' theta isoform-like [K11584]
- 139197430: serine/threonine protein phosphatase 2A 57 kDa regulatory subunit B' beta isoform-like isoform X1 [K11584]
